A KEGG organism pathway
Organism: Trichoderma asperellum (Eukaryotes > Fungi > Ascomycetes > Sordariomycetes)
The steps and any description are KEGG's general ones. This genome's genes are matched to them by orthology.

## Reaction sequence 1
(1) UDP => dUDP. dUDP + Thioredoxin disulfide + H2O <=> Thioredoxin + UDP (R02018, EC 1.17.4.1). Catalysed by ribonucleoside-diphosphate reductase subunit M1: RNR1 (36613536); ribonucleoside-diphosphate reductase subunit M2: RNR2 (36609283).
(2) dUDP <=> dUTP. ATP + dUDP <=> ADP + dUTP (R02331, EC 2.7.4.6). Catalysed by nucleoside-diphosphate kinase: NDK1 (36612041).
(3) dUTP => dUMP. dUTP + H2O <=> dUMP + Diphosphate (R02100, EC 3.6.1.23). Catalysed by dUTP diphosphatase: DUT1 (36608830), TrAFT101_008171 (36616351).
(4) dUMP => dTMP. dUMP + 5,10-Methylenetetrahydrofolate <=> Dihydrofolate + dTMP (R02101, EC 2.1.1.45). Catalysed by thymidylate synthase: TMP1 (36618174).
(5) dTMP => dTDP. ATP + dTMP <=> ADP + dTDP (R02094, EC 2.7.4.9). Catalysed by dTMP kinase: TrAFT101_008315 (36610790).
(6) dTDP <=> dTTP. ATP + dTDP <=> ADP + dTTP (R02093, EC 2.7.4.6). Catalysed by nucleoside-diphosphate kinase: NDK1.

## Reaction sequence 2
(1) UMP <=> UDP. ATP + UMP <=> ADP + UDP (R00158, EC 2.7.4.14). Catalysed by UMP-CMP kinase: TrAFT101_002453 (36614701), URA6 (36615669).
(2) UDP <=> UTP. ATP + UDP <=> ADP + UTP (R00156, EC 2.7.4.6). Catalysed by nucleoside-diphosphate kinase: NDK1.
(3) UTP => CTP. ATP + UTP + Ammonia <=> ADP + Orthophosphate + CTP (R00571, EC 6.3.4.2). Catalysed by CTP synthase: URA7_2 (90967058). Alternatively: ATP + UTP + L-Glutamine + H2O <=> ADP + Orthophosphate + CTP + L-Glutamate (R00573, EC 6.3.4.2). Catalysed by CTP synthase: URA7_2.
(4) CTP <=> CDP. ATP + CDP <=> ADP + CTP (R00570, EC 2.7.4.6). Catalysed by nucleoside-diphosphate kinase: NDK1.

## Reaction sequence 3
(1) ADP => dADP. dADP + Thioredoxin disulfide + H2O <=> Thioredoxin + ADP (R02017, EC 1.17.4.1). Catalysed by ribonucleoside-diphosphate reductase subunit M1: RNR1; ribonucleoside-diphosphate reductase subunit M2: RNR2.
(2) dADP => dATP. ATP + dADP <=> ADP + dATP (R01137, EC 2.7.4.6). Catalysed by nucleoside-diphosphate kinase: NDK1.
(3) New starting compound: GDP => dGDP. dGDP + Thioredoxin disulfide + H2O <=> GDP + Thioredoxin (R02019, EC 1.17.4.1). Catalysed by ribonucleoside-diphosphate reductase subunit M1: RNR1; ribonucleoside-diphosphate reductase subunit M2: RNR2.
(4) dGDP => dGTP. ATP + dGDP <=> ADP + dGTP (R01857, EC 2.7.4.6). Catalysed by nucleoside-diphosphate kinase: NDK1.
(5) New starting compound: CDP => dCDP. dCDP + Thioredoxin disulfide + H2O <=> Thioredoxin + CDP (R02024, EC 1.17.4.1). Catalysed by ribonucleoside-diphosphate reductase subunit M1: RNR1; ribonucleoside-diphosphate reductase subunit M2: RNR2.
(6) dCDP <=> dCTP. ATP + dCDP <=> ADP + dCTP (R02326, EC 2.7.4.6). Catalysed by nucleoside-diphosphate kinase: NDK1.
(7) New starting compound: UDP => dUDP. Reaction R02018 (RNR1, RNR2), as in step 1 of reaction sequence 1.
(8) dUDP <=> dUTP. Reaction R02331 (NDK1), as in step 2 of reaction sequence 1.

## Reaction sequence 4
(1) L-Glutamine => Carbamoyl phosphate. 2 ATP + L-Glutamine + HCO3- + H2O <=> 2 ADP + Orthophosphate + L-Glutamate + Carbamoyl phosphate (R00575, EC 6.3.5.5). Catalysed by carbamoyl-phosphate synthase large subunit: ARG4 (36609412); carbamoyl-phosphate synthase small subunit: CPA1 (36613084); carbamoyl-phosphate synthase / aspartate carbamoyltransferase: TrAFT101_001137 (36610030).
(2) Carbamoyl phosphate => N-Carbamoyl-L-aspartate. Carbamoyl phosphate + L-Aspartate <=> Orthophosphate + N-Carbamoyl-L-aspartate (R01397, EC 2.1.3.2). Catalysed by carbamoyl-phosphate synthase / aspartate carbamoyltransferase: TrAFT101_001137.
(3) N-Carbamoyl-L-aspartate <=> (S)-Dihydroorotate. (S)-Dihydroorotate + H2O <=> N-Carbamoyl-L-aspartate (R01993, EC 3.5.2.3). Catalysed by dihydroorotase: TrAFT101_006060 (36610867).
(4) (S)-Dihydroorotate <=> Orotate. (S)-Dihydroorotate + Fumarate <=> Orotate + Succinate (R01867, EC 1.3.98.1). Catalysed by dihydroorotate dehydrogenase (fumarate): TrAFT101_007281 (36617164). Alternatively: (S)-Dihydroorotate + Quinone <=> Orotate + Hydroquinone (R01868, EC 1.3.5.2). Catalysed by dihydroorotate dehydrogenase: TrAFT101_007982 (36616725).
(5) Orotate + 5-Phospho-alpha-D-ribose 1-diphosphate <=> Orotidine 5'-phosphate. Orotidine 5'-phosphate + Diphosphate <=> Orotate + 5-Phospho-alpha-D-ribose 1-diphosphate (R01870, EC 2.4.2.10). Catalysed by orotate phosphoribosyltransferase: URA5 (36610018); uridine monophosphate synthetase: PYR4 (36613539).
(6) Orotidine 5'-phosphate => UMP. Orotidine 5'-phosphate <=> UMP + CO2 (R00965, EC 4.1.1.23). Catalysed by uridine monophosphate synthetase: PYR4.

## Further reactions
* 3-Oxopropanoate => 3-Hydroxypropanoate. 3-Hydroxypropanoate + NADP+ <=> 3-Oxopropanoate + NADPH + H+ (R09289, EC 1.1.1.-). Catalysed by 3-hydroxy acid dehydrogenase / malonic semialdehyde reductase: TrAFT101_005157 (36616594).
* Uracil => UMP. UMP + Diphosphate <=> Uracil + 5-Phospho-alpha-D-ribose 1-diphosphate (R00966, EC 2.4.2.9). Catalysed by uracil phosphoribosyltransferase: TrAFT101_011618 (36609157), FUR1 (36617343).
* Uridine => UMP. ATP + Uridine <=> ADP + UMP (R00964, EC 2.7.1.48). Catalysed by uridine kinase: TrAFT101_005135 (36614039).
* Uracil <=> Pseudouridine 5'-phosphate. Uracil + D-Ribose 5-phosphate <=> Pseudouridine 5'-phosphate + H2O (R01055, EC 4.2.1.70). Catalysed by pseudouridylate synthase / pseudouridine kinase: TrAFT101_001645 (36607851).
* Uridine => UMP. UTP + Uridine <=> UDP + UMP (R00967). Catalysed by uridine kinase: TrAFT101_005135.
* Uridine => UMP. GTP + Uridine <=> GDP + UMP (R00968, EC 2.7.1.48). Catalysed by uridine kinase: TrAFT101_005135.
* Uridine => UMP. ITP + Uridine <=> IDP + UMP (R00970). Catalysed by uridine kinase: TrAFT101_005135.
* Uridine => Uracil. Uridine + H2O <=> Uracil + D-Ribose (R01080, EC 3.2.2.3). Catalysed by uridine nucleosidase: TrAFT101_007581 (36610308).
* Uridine => UMP. dGTP + Uridine <=> dGDP + UMP (R01880). Catalysed by uridine kinase: TrAFT101_005135.
* Uridine => UMP. dTTP + Uridine <=> dTDP + UMP (R02097). Catalysed by uridine kinase: TrAFT101_005135.
* Uridine => UMP. dCTP + Uridine <=> dCDP + UMP (R02327). Catalysed by uridine kinase: TrAFT101_005135.
* Uridine => UMP. dUTP + Uridine <=> dUDP + UMP (R02332). Catalysed by uridine kinase: TrAFT101_005135.
* dUMP => dUDP. ATP + dUMP <=> ADP + dUDP (R02098, EC 2.7.4.9). Catalysed by dTMP kinase: TrAFT101_008315.
* dUMP => Deoxyuridine. dUMP + H2O <=> Deoxyuridine + Orthophosphate (R02102, EC 3.1.3.89). Catalysed by 5'-deoxynucleotidase: TrAFT101_009728 (36618115).
* dTMP => Thymidine. dTMP + H2O <=> Thymidine + Orthophosphate (R01569, EC 3.1.3.89). Catalysed by 5'-deoxynucleotidase: TrAFT101_009728.
* dTTP => dTMP. dTTP + H2O <=> dTMP + Diphosphate (R11323, EC 3.6.1.-). Catalysed by nucleoside triphosphate pyrophosphatase: TrAFT101_005599 (36609270).
* UTP => UMP. UTP + H2O <=> UMP + Diphosphate (R00662, EC 3.6.1.-). Catalysed by nucleoside triphosphate pyrophosphatase: TrAFT101_005599.
* CTP => CMP. CTP + H2O <=> CMP + Diphosphate (R00515, EC 3.6.1.-). Catalysed by nucleoside triphosphate pyrophosphatase: TrAFT101_005599.
* Cytidine => CMP. ATP + Cytidine <=> ADP + CMP (R00513, EC 2.7.1.48). Catalysed by uridine kinase: TrAFT101_005135.
* Cytidine => CMP. UTP + Cytidine <=> UDP + CMP (R00516). Catalysed by uridine kinase: TrAFT101_005135.
* CMP <=> CDP. ATP + CMP <=> ADP + CDP (R00512, EC 2.7.4.14). Catalysed by UMP-CMP kinase: TrAFT101_002453, URA6.
* dCMP => dUMP. dCMP + H2O <=> dUMP + Ammonia (R01663, EC 3.5.4.12). Catalysed by dCMP deaminase: TrAFT101_006065 (36608563).
* dCMP => Deoxycytidine. dCMP + H2O <=> Deoxycytidine + Orthophosphate (R01664, EC 3.1.3.89). Catalysed by 5'-deoxynucleotidase: TrAFT101_009728.
* dCMP <=> dCDP. ATP + dCMP <=> ADP + dCDP (R01665, EC 2.7.4.14). Catalysed by UMP-CMP kinase: TrAFT101_002453, URA6.
* 2'-Deoxy-5-hydroxymethylcytidine-5'-diphosphate => 2'-Deoxy-5-hydroxymethylcytidine-5'-triphosphate. 2'-Deoxy-5-hydroxymethylcytidine-5'-diphosphate + ATP <=> 2'-Deoxy-5-hydroxymethylcytidine-5'-triphosphate + ADP (R00139, EC 2.7.4.6). Catalysed by nucleoside-diphosphate kinase: NDK1.
* Deoxycytidine => Deoxyuridine. Deoxycytidine + H2O <=> Deoxyuridine + Ammonia (R02485, EC 3.5.4.5). Catalysed by cytidine deaminase: TrAFT101_003917 (36615630).
* Cytidine => CMP. GTP + Cytidine <=> GDP + CMP (R00517, EC 2.7.1.48). Catalysed by uridine kinase: TrAFT101_005135.
* Cytidine => CMP. dATP + Cytidine <=> dADP + CMP (R01548). Catalysed by uridine kinase: TrAFT101_005135.
* Cytidine => Uridine. Cytidine + H2O <=> Uridine + Ammonia (R01878, EC 3.5.4.5). Catalysed by cytidine deaminase: TrAFT101_003917.
* Cytidine => CMP. dGTP + Cytidine <=> dGDP + CMP (R02091). Catalysed by uridine kinase: TrAFT101_005135.
* Cytidine => CMP. dCTP + Cytidine <=> dCDP + CMP (R02371). Catalysed by uridine kinase: TrAFT101_005135.
* Cytidine => CMP. dUTP + Cytidine <=> dUDP + CMP (R02372). Catalysed by uridine kinase: TrAFT101_005135.
* Pseudouridine => Pseudouridine 5'-phosphate. ATP + Pseudouridine <=> ADP + Pseudouridine 5'-phosphate (R03315, EC 2.7.1.83). Catalysed by pseudouridylate synthase / pseudouridine kinase: TrAFT101_001645.

This pathway is Pyrimidine metabolism - Trichoderma asperellum.
KEGG pathway tasp00240
Class: Metabolism > Nucleotide metabolism

## Modules complete in this genome
* Pyrimidine ribonucleotide biosynthesis, UMP => UDP/UTP,CDP/CTP (M00052)
* Deoxyribonucleotide biosynthesis, ADP/GDP/CDP/UDP => dATP/dGTP/dCTP/dUTP (M00053)
* Pyrimidine deoxyribonucleotide biosynthesis, UDP => dTTP (M00938)
